Organism: Paenibacillus faecis. Proteins placed by automatic annotation (unreviewed entries).

Sub-pathway: D-glyceraldehyde 3-phosphate and glycerone phosphate from D-tagatose 6-phosphate
Step 1 of 2: tagatose-6-phosphate kinase (EC 2.7.1.144). Genes: pfkB (FRY98_04250, A0A5D0CYR9)
  D-tagatofuranose 6-phosphate + ATP = D-tagatofuranose 1,6-bisphosphate + ADP + H(+) [RHEA:12420]

Pathway: D-tagatose 6-phosphate degradation (carbohydrate metabolism) in Paenibacillus faecis.
